1-deoxy-D-xylulose 5-phosphate biosynthesis in Trebonia kvetii

Class: Metabolic intermediate biosynthesis. Proteins placed by automatic annotation (unreviewed entries).

Sub-pathway: 1-deoxy-D-xylulose 5-phosphate from D-glyceraldehyde 3-phosphate and pyruvate
Step 1 of 1: 1-deoxy-D-xylulose-5-phosphate synthase (EC 2.2.1.7). Genes: dxs (EAS64_23675, A0A6P2BYD9)
  D-glyceraldehyde 3-phosphate + pyruvate + H(+) = 1-deoxy-D-xylulose 5-phosphate + CO2 [RHEA:12605]
